One subsystem of Gut microbiome atlas model msp_1822, a genome-scale metabolic model of unclassified Selenomonas (metagenomic species pangenome msp_1822): 5 reactions.
The model file names no subsystems; reactions are grouped by the subsystem or pathway that their identifiers have in BiGG, VMH, KEGG or MetaCyc, so a group may be only a fragment of its pathway.

1. ATP:D-glucose 6-phosphotransferase, EC 2.7.1.1, 2.7.1.2
   ATP + D-Glucose → ADP + D-glucose-6-phosphate  (cytosol)

2. 1D-myo-Inositol 3-phosphate phosphahydrolase, EC 3.1.3.25
   H2O + Inositol 3-phosphate → Phosphate + H+ + L-Inositol  (cytosol)

3. dTDPglucose 4,6-hydro-lyase, EC 4.2.1.46
   dTDPglucose → H2O + dTDP-4-oxo-6-deoxy-D-glucose  (cytosol)

4. dTDP-4-dehydro-6-deoxy-D-glucose 3,5-epimerase, EC 5.1.3.13
   dTDP-4-oxo-6-deoxy-D-glucose ⇌ dTDP-4-oxo-L-rhamnose  (cytosol)

5. dTDP-6-deoxy-L-mannose:NADP+ 4-oxidoreductase, EC 1.1.1.133
   NADPH + H+ + dTDP-4-oxo-L-rhamnose → NADP + dTDP-rhamnose  (cytosol)

Subsystem: Streptomycin biosynthesis